Pentose phosphate pathway in Thermogladius calderae 1633

Class: Carbohydrate degradation. Proteins placed by automatic annotation (unreviewed entries).

Sub-pathway: D-ribose 5-phosphate from D-ribulose 5-phosphate (non-oxidative stage)
Step 1 of 1: ribose-5-phosphate isomerase (EC 5.3.1.6). Genes: rpiA (TCELL_0092, I3TCM9)
  aldehydo-D-ribose 5-phosphate = D-ribulose 5-phosphate [RHEA:14657]
